A KEGG organism pathway
Organism: Marilutibacter maris (Prokaryotes > Bacteria > other Gammaproteobacteria > Marilutibacter)
Derived from the reference map by orthology, which does not show that the pathway is active here.

Reaction sequence 1 (genes listed for only part of it)
Step 1: D-Erythrose 4-phosphate <=> 4-Phospho-D-erythronate. Reaction R01825. No gene is listed for this step.
Step 2: 4-Phospho-D-erythronate <=> 2-Oxo-3-hydroxy-4-phosphobutanoate. Reaction R04210. No gene is listed for this step.
Step 3: 2-Oxo-3-hydroxy-4-phosphobutanoate <=> O-Phospho-4-hydroxy-L-threonine. O-Phospho-4-hydroxy-L-threonine + 2-Oxoglutarate <=> 2-Oxo-3-hydroxy-4-phosphobutanoate + L-Glutamate (R05085, EC 2.6.1.52). Catalysed by phosphoserine aminotransferase: C9I47_1688.
Step 4: O-Phospho-4-hydroxy-L-threonine => 2-Amino-3-oxo-4-phosphonooxybutyrate. O-Phospho-4-hydroxy-L-threonine + NAD+ <=> 2-Amino-3-oxo-4-phosphonooxybutyrate + NADH + H+ (R05681, EC 1.1.1.262). Catalysed by 4-hydroxythreonine-4-phosphate dehydrogenase: C9I47_2448.
Step 5: 2-Amino-3-oxo-4-phosphonooxybutyrate => 3-Amino-2-oxopropyl phosphate. 2-Amino-3-oxo-4-phosphonooxybutyrate <=> 3-Amino-2-oxopropyl phosphate + CO2 (R07406, EC 1.1.1.262). Catalysed by 4-hydroxythreonine-4-phosphate dehydrogenase: C9I47_2448.
Step 6: 3-Amino-2-oxopropyl phosphate => Pyridoxine phosphate. 3-Amino-2-oxopropyl phosphate + 1-Deoxy-D-xylulose 5-phosphate <=> Pyridoxine phosphate + Orthophosphate + 2 H2O (R05838, EC 2.6.99.2). Catalysed by pyridoxine 5-phosphate synthase: C9I47_0013.
Step 7: Pyridoxine phosphate => Pyridoxal phosphate. Pyridoxine phosphate + Oxygen <=> Hydrogen peroxide + Pyridoxal phosphate (R00278, EC 1.4.3.5). Catalysed by pyridoxamine 5'-phosphate oxidase: C9I47_0809.

Further reactions
O-Phospho-4-hydroxy-L-threonine => 4-Hydroxy-L-threonine. O-Phospho-4-hydroxy-L-threonine + H2O <=> 4-Hydroxy-L-threonine + Orthophosphate (R05086, EC 4.2.3.1). Catalysed by threonine synthase: C9I47_2777.
Pyridoxine <=> Pyridoxal. Pyridoxine + Oxygen <=> Pyridoxal + Hydrogen peroxide (R01711, EC 1.4.3.5). Catalysed by pyridoxamine 5'-phosphate oxidase: C9I47_0809.
Pyridoxamine phosphate => Pyridoxal phosphate. Pyridoxamine phosphate + H2O + Oxygen <=> Pyridoxal phosphate + Ammonia + Hydrogen peroxide (R00277, EC 1.4.3.5). Catalysed by pyridoxamine 5'-phosphate oxidase: C9I47_0809.
Pyridoxamine <=> Pyridoxal. Pyridoxamine + H2O + Oxygen <=> Pyridoxal + Ammonia + Hydrogen peroxide (R01710, EC 1.4.3.5). Catalysed by pyridoxamine 5'-phosphate oxidase: C9I47_0809.

Name of this pathway: Vitamin B6 metabolism - Marilutibacter maris
KEGG pathway lmb00750
Class: Metabolism > Metabolism of cofactors and vitamins
